# Glycerophospholipid metabolism - Paludibaculum fermentans
KEGG pathway pfer00564
Organism: Paludibaculum fermentans (Prokaryotes > Bacteria > Acidobacteriota > Paludibaculum)
The steps and any description are KEGG's general ones. This genome's genes are matched to them by orthology.
Class: Metabolism > Lipid metabolism

[Phosphatidylcholine (PC) biosynthesis, PE => PC (module M00091, complete in this genome)]
1) Phosphatidylethanolamine => Phosphatidyl-N-methylethanolamine. S-Adenosyl-L-methionine + Phosphatidylethanolamine <=> S-Adenosyl-L-homocysteine + Phosphatidyl-N-methylethanolamine (R02056, EC 2.1.1.17). Catalysed by phosphatidylethanolamine/phosphatidyl-N-methylethanolamine N-methyltransferase: IRI77_18645.
2) Phosphatidyl-N-methylethanolamine => Phosphatidyl-N-dimethylethanolamine. S-Adenosyl-L-methionine + Phosphatidyl-N-methylethanolamine <=> S-Adenosyl-L-homocysteine + Phosphatidyl-N-dimethylethanolamine (R03424, EC 2.1.1.71). Catalysed by phosphatidylethanolamine/phosphatidyl-N-methylethanolamine N-methyltransferase: IRI77_18645.
3) Phosphatidyl-N-dimethylethanolamine => Phosphatidylcholine. S-Adenosyl-L-methionine + Phosphatidyl-N-dimethylethanolamine <=> S-Adenosyl-L-homocysteine + Phosphatidylcholine (R01320, EC 2.1.1.71). Catalysed by phosphatidylethanolamine/phosphatidyl-N-methylethanolamine N-methyltransferase: IRI77_18645.

[Phosphatidylethanolamine (PE) biosynthesis, PA => PS => PE (module M00093, complete in this genome)]
1) Phosphatidate => CDP-diacylglycerol. CTP + Phosphatidate <=> Diphosphate + CDP-diacylglycerol (R01799, EC 2.7.7.41). Catalysed by phosphatidate cytidylyltransferase: IRI77_01925, IRI77_15335.
2) CDP-diacylglycerol => Phosphatidylserine. CDP-diacylglycerol + L-Serine <=> CMP + Phosphatidylserine (R01800, EC 2.7.8.8). Catalysed by CDP-diacylglycerol---serine O-phosphatidyltransferase: pssA (IRI77_24660).
3) Phosphatidylserine => Phosphatidylethanolamine. Phosphatidylserine <=> Phosphatidylethanolamine + CO2 (R02055, EC 4.1.1.65). Catalysed by phosphatidylserine decarboxylase: IRI77_24655.

[Further reactions]
  1,2-Diacyl-sn-glycerol => Phosphatidate. ATP + 1,2-Diacyl-sn-glycerol <=> ADP + Phosphatidate (R02240, EC 2.7.1.107). Catalysed by diacylglycerol kinase (ATP): IRI77_14675.
  Phosphatidylcholine => Choline phosphate + 1,2-Diacyl-sn-glycerol. Phosphatidylcholine + H2O <=> 1,2-Diacyl-sn-glycerol + Choline phosphate (R01312, EC 3.1.4.3). Catalysed by phospholipase C: IRI77_03420.
  sn-Glycero-3-phosphocholine => sn-Glycerol 3-phosphate + Choline. sn-Glycero-3-phosphocholine + H2O <=> Choline + sn-Glycerol 3-phosphate (R01030, EC 3.1.4.46). Catalysed by glycerophosphoryl diester phosphodiesterase: IRI77_16285, IRI77_25830.
  sn-Glycerol 3-phosphate <=> Glycerone phosphate. sn-Glycerol 3-phosphate + NAD+ <=> Glycerone phosphate + NADH + H+ (R00842, EC 1.1.1.94). Catalysed by glycerol-3-phosphate dehydrogenase (NAD(P)+): IRI77_36035.
  1-Acyl-sn-glycerol 3-phosphate => Phosphatidate. Phosphatidate + CoA <=> 1-Acyl-sn-glycerol 3-phosphate + Acyl-CoA (R02241, EC 2.3.1.51). Catalysed by 1-acyl-sn-glycerol-3-phosphate acyltransferase: IRI77_21410, IRI77_27510.
  sn-Glycerol 3-phosphate <=> Glycerone phosphate. sn-Glycerol 3-phosphate + NADP+ <=> Glycerone phosphate + NADPH + H+ (R00844, EC 1.1.1.94). Catalysed by glycerol-3-phosphate dehydrogenase (NAD(P)+): IRI77_36035.
  sn-Glycerol 3-phosphate <=> Glycerone phosphate. sn-Glycerol 3-phosphate + FAD <=> Glycerone phosphate + FADH2 (R00848, EC 1.1.5.3). Catalysed by glycerol-3-phosphate dehydrogenase: IRI77_35540.
  CDP-glycerol => sn-Glycerol 3-phosphate. CDP-glycerol + H2O <=> CMP + sn-Glycerol 3-phosphate (R00855, EC 3.6.1.16). Catalysed by manganese-dependent ADP-ribose/CDP-alcohol diphosphatase: IRI77_33965.
  sn-Glycerol 3-phosphate => 1-Acyl-sn-glycerol 3-phosphate. Acyl phosphate + sn-Glycerol 3-phosphate <=> 1-Acyl-sn-glycerol 3-phosphate + Orthophosphate (R12241, EC 2.3.1.275). Catalysed by acyl phosphate:glycerol-3-phosphate acyltransferase: plsY (IRI77_36040).
  Phosphatidylethanolamine => Ethanolamine phosphate + 1,2-Diacyl-sn-glycerol. Phosphatidylethanolamine + H2O <=> 1,2-Diacyl-sn-glycerol + Ethanolamine phosphate (R02052, EC 3.1.4.3). Catalysed by phospholipase C: IRI77_03420.
  Ethanolamine <=> Acetaldehyde. Ethanolamine <=> Acetaldehyde + Ammonia (R00749, EC 4.3.1.7). Catalysed by ethanolamine ammonia-lyase large subunit: IRI77_16345; ethanolamine ammonia-lyase small subunit: eutC (IRI77_16340).
  sn-Glycero-3-phosphoethanolamine => Ethanolamine + sn-Glycerol 3-phosphate. sn-Glycero-3-phosphoethanolamine + H2O <=> Ethanolamine + sn-Glycerol 3-phosphate (R01470, EC 3.1.4.46). Catalysed by glycerophosphoryl diester phosphodiesterase: IRI77_16285, IRI77_25830.
  2-Acyl-sn-glycero-3-phosphoethanolamine => Phosphatidylethanolamine. Acyl-[acyl-carrier protein] + 2-Acyl-sn-glycero-3-phosphoethanolamine <=> Acyl-carrier protein + Phosphatidylethanolamine (R04864, EC 2.3.1.40). Catalysed by acyl-[acyl-carrier-protein]-phospholipid O-acyltransferase / long-chain-fatty-acid--[acyl-carrier-protein] ligase: IRI77_36790.
  CDP-diacylglycerol => Phosphatidylglycerophosphate. CDP-diacylglycerol + sn-Glycerol 3-phosphate <=> CMP + Phosphatidylglycerophosphate (R01801, EC 2.7.8.5). Catalysed by CDP-diacylglycerol---glycerol-3-phosphate 3-phosphatidyltransferase: pgsA (IRI77_14320).
  Phosphatidylglycerophosphate => Phosphatidylglycerol. Phosphatidylglycerophosphate + H2O <=> Phosphatidylglycerol + Orthophosphate (R02029, EC 3.1.3.27). Catalysed by phosphatidylglycerophosphatase A: IRI77_31680.
  Phosphatidylglycerol => 1,2-Diacyl-sn-glycerol + 1,2-Diacyl-sn-glycerol. Phosphatidylglycerol + H2O <=> 1,2-Diacyl-sn-glycerol + sn-Glycerol 3-phosphate (R02027, EC 3.1.4.3). Catalysed by phospholipase C: IRI77_03420.
  CDP-diacylglycerol + Phosphatidylglycerol => Cardiolipin. Phosphatidylglycerol + CDP-diacylglycerol <=> Cardiolipin + CMP (R02030, EC 2.7.8.41). Catalysed by cardiolipin synthase (CMP-forming): IRI77_13910.
  Phosphatidylglycerol => Cardiolipin. 2 Phosphatidylglycerol <=> Cardiolipin + Glycerol (R07390, EC 2.7.8.-). Catalysed by cardiolipin synthase A/B: IRI77_10395.

[Modules complete in this genome]
  Phosphatidylcholine (PC) biosynthesis, PE => PC (M00091)
  Phosphatidylethanolamine (PE) biosynthesis, PA => PS => PE (M00093)
